# Integrated stress response (ISR) signaling pathway - Serratia sarumanii
KEGG pathway ssar04156
Organism: Serratia sarumanii (Prokaryotes > Bacteria > Enterobacteria > Serratia)
Derived from the reference map by orthology, which does not show that the pathway is active here.
Only part of this genome's gene assignments is listed here.
Class: Cellular Processes > Cell growth and death

Genes
  dnaK (SSARUM_000626): molecular chaperone DnaK [K04043]
  groL (SSARUM_000298): (GenBank) chaperonin GroEL [K04077; EC 5.6.1.7]
  htpG (SSARUM_001037): molecular chaperone HtpG [K04079]
  SSARUM_002820: gamma-glutamylcyclotransferase [K07232; EC 4.3.2.7]
